Myo-inositol biosynthesis in Anas zonorhyncha

Class: Polyol metabolism. Proteins placed by automatic annotation (unreviewed entries).

Sub-pathway: myo-inositol from D-glucose 6-phosphate
Step 2 of 2: inositol-phosphate phosphatase (EC 3.1.3.25). Genes: ENSAZOG00000012653.1 (A0A8B9V7H9)
  a myo-inositol phosphate + H2O = myo-inositol + phosphate [RHEA:24056]
Step 2 of 2: inositol-phosphate phosphatase (EC 3.1.3.25); D-galactose 1-phosphate phosphatase (EC 3.1.3.94). Genes: ENSAZOG00000005042.1 (A0A8B9UGQ3)
  a myo-inositol phosphate + H2O = myo-inositol + phosphate [RHEA:24056]
  adenosine 2'-phosphate + H2O = adenosine + phosphate [RHEA:37343]
  1D-myo-inositol 4-phosphate + H2O = myo-inositol + phosphate [RHEA:30735]
  1D-myo-inositol 1-phosphate + H2O = myo-inositol + phosphate [RHEA:27670]
  1D-myo-inositol 6-phosphate + H2O = myo-inositol + phosphate [RHEA:44160]
  1D-myo-inositol 3-phosphate + H2O = myo-inositol + phosphate [RHEA:30739]
  glycerol 2-phosphate + H2O = glycerol + phosphate [RHEA:13105]
  1D-myo-inositol 2-phosphate + H2O = myo-inositol + phosphate [RHEA:44152]
  alpha-D-glucose 1-phosphate + H2O = D-glucose + phosphate [RHEA:19933]
  alpha-D-galactose 1-phosphate + H2O = D-galactose + phosphate [RHEA:29315]
  1D-myo-inositol 5-phosphate + H2O = myo-inositol + phosphate [RHEA:44156]
  D-glucose 6-phosphate + H2O = D-glucose + phosphate [RHEA:16689]
  scyllo-inositol 1-phosphate + H2O = scyllo-inositol + phosphate [RHEA:82131]
  beta-D-fructose 1-phosphate + H2O = D-fructose + phosphate [RHEA:35603]
